Organism: Puccinia striiformis f. sp. tritici PST-78. Proteins placed by automatic annotation (unreviewed entries).

Member: trehalose-phosphatase (EC 3.1.3.12). Genes: PSTG_09586 (A0A0L0VDV0), PSTG_09045 (A0A0L0VEE2)
  alpha,alpha-trehalose 6-phosphate + H2O = alpha,alpha-trehalose + phosphate [RHEA:23420]

Pathway: trehalose biosynthesis (glycan biosynthesis) in Puccinia striiformis f. sp. tritici PST-78.
